Pathway: Cornified envelope formation - Chryseobacterium daecheongense
KEGG pathway cdae04382
Organism: Chryseobacterium daecheongense (Prokaryotes > Bacteria > Bacteroidota > Chryseobacterium)
Projected from a reference pathway through KEGG orthologs, so not all of it need apply to this organism.
Class: Organismal Systems > Development and regeneration

Genes:
* MUU74_14570: glycosyl hydrolase [K01201; EC 3.2.1.45]
* MUU74_14585: glycosyl hydrolase [K01201; EC 3.2.1.45]
* MUU74_11195: aminopeptidase [K01372; EC 3.4.22.40]
* hutH (MUU74_02030): histidine ammonia-lyase [K01745; EC 4.3.1.3]
* MUU74_06465: aromatic amino acid ammonia-lyase [K01745; EC 4.3.1.3]
